EMBL GEMs Propionispora vibrioides DSM 13305: Membrane Lipid Metabolism
Organism: Propionispora vibrioides DSM 13305
35 reactions and 11 genes.
The model file names no subsystems; reactions are grouped by the subsystem or pathway that their identifiers have in BiGG, VMH, KEGG or MetaCyc, so a group may be only a fragment of its pathway.

1. Acyl-CoA dehydrogenase (hexanoyl-CoA) (ACOAD2f), EC 1.3.99.3
   FAD + Hexanoyl-CoA (n-C6:0CoA) <=> FADH2 + Trans-Hex-2-enoyl-CoA  (cytosol)

2. 3-cis-2-trans-enoyl-CoA isomerase (CTECOAI6), EC 5.3.3.8
   Tetradecenoyl-CoA (n-C14:1CoA) <=> Trans-Tetradec-2-enoyl-CoA  (cytosol)
   Genes: WP_091746971.1

3. 3-hydroxyacyl-CoA dehydratase (3-hydroxytetradecanoyl-CoA) (ECOAH6), EC 4.2.1.74
   (S)-3-Hydroxytetradecanoyl-CoA <=> H2O + Trans-Tetradec-2-enoyl-CoA  (cytosol)

4. 3-cis-2-trans-enoyl-CoA isomerase (CTECOAI7), EC 5.3.3.8
   Hexadecenoyl-CoA (n-C16:1CoA) <=> Trans-Hexadec-2-enoyl-CoA  (cytosol)
   Genes: WP_091746971.1

5. 3-cis-2-trans-enoyl-CoA isomerase (CTECOAI8), EC 5.3.3.8
   Octadecenoyl-CoA (n-C18:1CoA) <=> Trans-Octadec-2-enoyl-CoA  (cytosol)
   Genes: WP_091746971.1

6. 3-hydroxyacyl-CoA dehydratase (3-hydroxyoctadecanoyl-CoA) (ECOAH8), EC 4.2.1.134
   (S)-3-Hydroxyoctadecanoyl-CoA <=> H2O + Trans-Octadec-2-enoyl-CoA  (cytosol)

7. 3-hydroxyacyl-CoA dehydrogenase (3-oxododecanoyl-CoA) (HACD5i), EC 1.1.1.35
   (S)-3-Hydroxydodecanoyl-CoA + NAD+ => 3-Oxododecanoyl-CoA + H+ + NADH  (cytosol)
   Genes: WP_091746971.1

8. Acetyl-CoA C-acyltransferase (decanoyl-CoA) (r) (ACACT5r), EC 2.3.1.9
   3-Oxododecanoyl-CoA + CoA => Acetyl-CoA + Decanoyl-CoA (n-C10:0CoA)  (cytosol)
   Genes: WP_091744148.1

9. Acetyl-CoA C-acetyltransferase (ACACT1r), EC 2.3.1.9
   2 Acetyl-CoA <=> Acetoacetyl-CoA + CoA  (cytosol)
   Genes: WP_091744148.1

10. 3-hydroxyacyl-CoA dehydrogenase (acetoacetyl-CoA) (HACD1), EC 1.1.1.35
   Acetoacetyl-CoA + H+ + NADH <=> (S)-3-Hydroxybutanoyl-CoA + NAD+  (cytosol)

11. 3-hydroxyacyl-CoA dehydrogenase (acetoacetyl-CoA) (HACD1i), EC 1.1.1.35
   (S)-3-Hydroxybutanoyl-CoA + NAD+ => Acetoacetyl-CoA + H+ + NADH  (cytosol)
   Genes: WP_091746971.1

12. Acetyl-CoA C-acyltransferase (butanoyl-CoA) (r) (ACACT2r), EC 2.3.1.9
   Acetyl-CoA + Butanoyl-CoA <=> 3-Oxohexanoyl-CoA + CoA  (cytosol)
   Genes: WP_091744148.1

13. 3-hydroxyacyl-CoA dehydrogenase (3-oxohexanoyl-CoA) (HACD2), EC 1.1.1.35
   3-Oxohexanoyl-CoA + H+ + NADH <=> (S)-3-Hydroxyhexanoyl-CoA + NAD+  (cytosol)

14. 3-hydroxyacyl-CoA dehydrogenase (3-oxohexanoyl-CoA) (HACD2i), EC 1.1.1.35
   (S)-3-Hydroxyhexanoyl-CoA + NAD+ => 3-Oxohexanoyl-CoA + H+ + NADH  (cytosol)
   Genes: WP_091746971.1

15. Acetyl-CoA C-acyltransferase (hexanoyl-CoA) (r) (ACACT3r), EC 2.3.1.9
   Acetyl-CoA + Hexanoyl-CoA (n-C6:0CoA) <=> 3-Oxooctanoyl-CoA + CoA  (cytosol)
   Genes: WP_091744148.1

16. 3-hydroxyacyl-CoA dehydrogenase (3-oxooctanoyl-CoA) (HACD3), EC 1.1.1.35
   3-Oxooctanoyl-CoA + H+ + NADH <=> (S)-3-Hydroxyoctanoyl-CoA + NAD+  (cytosol)

17. 3-hydroxyacyl-CoA dehydrogenase (3-oxooctanoyl-CoA) (HACD3i), EC 1.1.1.35
   (S)-3-Hydroxyoctanoyl-CoA + NAD+ => 3-Oxooctanoyl-CoA + H+ + NADH  (cytosol)
   Genes: WP_091746971.1

18. Acetyl-CoA C-acyltransferase (octanoyl-CoA) (r) (ACACT4r), EC 2.3.1.9
   Acetyl-CoA + Octanoyl-CoA (n-C8:0CoA) <=> 3-Oxodecanoyl-CoA + CoA  (cytosol)
   Genes: WP_091744148.1

19. 3-hydroxyacyl-CoA dehydrogenase (3-oxodecanoyl-CoA) (HACD4), EC 1.1.1.35
   3-Oxodecanoyl-CoA + H+ + NADH <=> (S)-3-Hydroxydecanoyl-CoA + NAD+  (cytosol)

20. 3-hydroxyacyl-CoA dehydrogenase (3-oxodecanoyl-CoA) (HACD4i), EC 1.1.1.35
   (S)-3-Hydroxydecanoyl-CoA + NAD+ => 3-Oxodecanoyl-CoA + H+ + NADH  (cytosol)
   Genes: WP_091746971.1

21. Acetyl-CoA C-acyltransferase (dodecanoyl-CoA) (r) (ACACT6r), EC 2.3.1.9
   Acetyl-CoA + Dodecanoyl-CoA (n-C12:0CoA) <=> 3-Oxotetradecanoyl-CoA + CoA  (cytosol)
   Genes: WP_091744148.1

22. Acetyl-CoA C-acyltransferase (tetradecanoyl-CoA) (r) (ACACT7r), EC 2.3.1.9
   Acetyl-CoA + Tetradecanoyl-CoA (n-C14:0CoA) <=> 3-Oxohexadecanoyl-CoA + CoA  (cytosol)
   Genes: WP_091744148.1

23. 3-hydroxyacyl-CoA dehydrogenase (3-oxohexadecanoyl-CoA) (HACD7), EC 1.1.1.35
   3-Oxohexadecanoyl-CoA + H+ + NADH <=> (S)-3-Hydroxyhexadecanoyl-CoA + NAD+  (cytosol)

24. 3-hydroxyacyl-CoA dehydrogenase (3-oxohexadecanoyl-CoA) (HACD7i), EC 1.1.1.35
   (S)-3-Hydroxyhexadecanoyl-CoA + NAD+ => 3-Oxohexadecanoyl-CoA + H+ + NADH  (cytosol)
   Genes: WP_091746971.1

25. Acetyl-CoA acyltransferase (hexadecanoyl-CoA), (r) (ACACT8r)
   3-Oxooctadecanoyl-CoA + CoA <=> Acetyl-CoA + Palmitoyl-CoA (n-C16:0CoA)  (cytosol)

26. Acetyl-CoA carboxylase (ACCOAC), EC 6.4.1.2
   Acetyl-CoA + ATP + Bicarbonate => ADP + H+ + Malonyl-CoA + Phosphate  (cytosol)
   Genes: WP_091752255.1 and WP_091752257.1

27. Malonyl-CoA-ACP transacylase (MCOATA), EC 2.3.1.86
   Acyl carrier protein + Malonyl-CoA <=> CoA + Malonyl-[acyl-carrier protein]  (cytosol)
   Genes: WP_091744019.1 or (WP_091744017.1 and WP_091744019.1)

28. Beta-ketoacyl-ACP synthase (KAS14), EC 2.3.1.86
   Acetyl-ACP + H+ + Malonyl-[acyl-carrier protein] => Acyl carrier protein + Acetoacetyl-ACP + CO2  (cytosol)
   Genes: WP_091744021.1 or WP_091744232.1 or WP_091744426.1 or (WP_091744021.1 and WP_091744232.1)

29. Acetyl-CoA ACP transacylase (ACOATA), EC 2.3.1.86
   Acyl carrier protein + Acetyl-CoA <=> Acetyl-ACP + CoA  (cytosol)
   Genes: WP_091744021.1 or WP_091744232.1 or WP_091744426.1 or (WP_091744017.1 and WP_091744426.1)

30. Beta-ketoacyl-ACP synthase (2) (KAS15), EC 2.3.1.180
   Acetyl-CoA + H+ + Malonyl-[acyl-carrier protein] => Acetoacetyl-ACP + CO2 + CoA  (cytosol)
   Genes: WP_091744021.1 or WP_091744232.1 or WP_091744426.1 or (WP_091744021.1 and WP_091744232.1)

31. 3-hydroxy-myristoyl-ACP synthesis (KAS16)
   Dodecanoyl-ACP (n-C12:0ACP) + 2 H+ + Malonyl-[acyl-carrier protein] + NADPH => (R)-3-Hydroxytetradecanoyl-[acyl-carrier protein] + Acyl carrier protein + CO2 + NADP+  (cytosol)
   Genes: (WP_091744018.1 and WP_091744021.1 and WP_091744232.1) or (WP_091744021.1 and WP_091744232.1 and WP_091747112.1)

32. Malonyl-ACP decarboxylase (MACPD), EC 4.1.1.87
   H+ + Malonyl-[acyl-carrier protein] => Acetyl-ACP + CO2  (cytosol)
   Genes: WP_091744021.1 or WP_091744232.1 or WP_091744426.1

33. Acyl-CoA dehydrogenase (decanoyl-CoA) (ACOAD4f), EC 1.3.99.3
   Decanoyl-CoA (n-C10:0CoA) + FAD <=> Trans-Dec-2-enoyl-CoA + FADH2  (cytosol)

34. 3-hydroxyacyl-CoA dehydrogenase (3-oxotetradecanoyl-CoA) (HACD6i), EC 1.1.1.35
   (S)-3-Hydroxytetradecanoyl-CoA + NAD+ => 3-Oxotetradecanoyl-CoA + H+ + NADH  (cytosol)
   Genes: WP_091746971.1

35. 3-hydroxyacyl-CoA dehydrogenase (3-oxooctadecanoyl-CoA) (HACD8i), EC 1.1.1.35
   (S)-3-Hydroxyoctadecanoyl-CoA + NAD+ => 3-Oxooctadecanoyl-CoA + H+ + NADH  (cytosol)
   Genes: WP_091746971.1